Pathway: Streptomycin biosynthesis - Bartonella taylorii
KEGG pathway btay00521
Organism: Bartonella taylorii (Prokaryotes > Bacteria > Alphaproteobacteria > Bartonella)
Genes are placed on KEGG's reference pathway by orthology. The organism may not use every step.
Class: Metabolism > Biosynthesis of other secondary metabolites

Reactions
- D-Glucose 1-phosphate <=> D-Glucose 6-phosphate (R08639, EC 5.4.2.2). Catalysed by phosphoglucomutase: LAJ60_04175.
- 1D-myo-Inositol 3-phosphate => myo-Inositol. 1D-myo-Inositol 3-phosphate + H2O <=> myo-Inositol + Orthophosphate (R01187, EC 3.1.3.25). Catalysed by myo-inositol-1(or 4)-monophosphatase: LAJ60_05390, LAJ60_07535.
